# Degradation of flavonoids - Streptomyces pratensis
KEGG pathway sfa00946
Organism: Streptomyces pratensis (Prokaryotes > Bacteria > Actinomycetota > Streptomyces)
The steps and any description are KEGG's general ones. This genome's genes are matched to them by orthology.
Class: Metabolism > Biosynthesis of other secondary metabolites

Flavonoids are polyphenolic compounds with the C6-C3-C6 skeleton structure. Natural flavonoids, including their O-glycoside and C-glycoside forms, are synthesized as plant secondary metabolites and thus ubiquitously found in foods of plant origin. Because of the potential health benefits of dietary flavonoids, there has been much interest in characterizing the involvement of gut microbiome and identifying key metabolites and their interactions. For example, equol metabolized from soy products is known to have estrogenic activity.

## Reactions
Daidzin => Daidzein. Daidzin + H2O <=> Daidzein + beta-D-Glucose (R13051, EC 3.2.1.21). Catalysed by beta-glucosidase: Sfla_1819, Sfla_4123, Sfla_0764, Sfla_1803; beta-glucosidase: Sfla_1175, Sfla_4095, Sfla_1804, Sfla_2191, Sfla_1248.
Genistin => Genistein. Genistin + H2O <=> Genistein + beta-D-Glucose (R13052, EC 3.2.1.21). Catalysed by beta-glucosidase: Sfla_1819, Sfla_4123, Sfla_0764, Sfla_1803; beta-glucosidase: Sfla_1175, Sfla_4095, Sfla_1804, Sfla_2191, Sfla_1248.
Rutin => Isoquercitrin. Rutin + H2O <=> Isoquercitrin + beta-L-Rhamnose (R13063, EC 3.2.1.40). Catalysed by alpha-L-rhamnosidase: Sfla_5912.
Isoquercitrin => Quercetin. Isoquercitrin + H2O <=> Quercetin + beta-D-Glucose (R13065, EC 3.2.1.21). Catalysed by beta-glucosidase: Sfla_1819, Sfla_4123, Sfla_0764, Sfla_1803; beta-glucosidase: Sfla_1175, Sfla_4095, Sfla_1804, Sfla_2191, Sfla_1248.
Naringin => Naringenin 7-O-beta-D-glucoside. Naringin + H2O <=> Naringenin 7-O-beta-D-glucoside + beta-L-Rhamnose (R13064, EC 3.2.1.40). Catalysed by alpha-L-rhamnosidase: Sfla_5912.
Naringenin 7-O-beta-D-glucoside => Naringenin. Naringenin 7-O-beta-D-glucoside + H2O <=> Naringenin + beta-D-Glucose (R13081, EC 3.2.1.21). Catalysed by beta-glucosidase: Sfla_1819, Sfla_4123, Sfla_0764, Sfla_1803; beta-glucosidase: Sfla_1175, Sfla_4095, Sfla_1804, Sfla_2191, Sfla_1248.
